L-leucine biosynthesis in Collinsella stercoris DSM 13279

Class: Amino-acid biosynthesis. Proteins placed by automatic annotation (unreviewed entries).

Sub-pathway: L-leucine from 3-methyl-2-oxobutanoate
Step 4 of 4: branched-chain-amino-acid transaminase (EC 2.6.1.42). Genes: ilvE (COLSTE_00953, B6GA58)
  L-isoleucine + 2-oxoglutarate = (S)-3-methyl-2-oxopentanoate + L-glutamate [RHEA:24801]
  L-leucine + 2-oxoglutarate = 4-methyl-2-oxopentanoate + L-glutamate [RHEA:18321]
  L-valine + 2-oxoglutarate = 3-methyl-2-oxobutanoate + L-glutamate [RHEA:24813]
